MapMan bin: Chromatin organisation > post-translational histone modification > histone methylation > lysine methylation > histone H3K9 methylation
Species: Manihot esculenta
Database: MapMan bin assignment (MapMan store resource 540)
Identifier: 12.3.1.1.8
Parent bin: Chromatin organisation > post-translational histone modification > histone methylation > lysine methylation
Child terms with annotated genes: Chromatin organisation > post-translational histone modification > histone methylation > lysine methylation > histone H3K9 methylation > histone H3K9 methyltransferase (KYP) (1); Chromatin organisation > post-translational histone modification > histone methylation > lysine methylation > histone H3K9 methylation > histone H3K9 methyltransferase (SUVH5/6) (1); Chromatin organisation > post-translational histone modification > histone methylation > lysine methylation > histone H3K9 methylation > histone H3K9 methylation reader (AGDP1) (2)

Chromatin organisation > post-translational histone modification > histone methylation > lysine methylation > histone H3K9 methylation > histone H3K9 methyltransferase (KYP) (1):
LOC110612972

Chromatin organisation > post-translational histone modification > histone methylation > lysine methylation > histone H3K9 methylation > histone H3K9 methyltransferase (SUVH5/6) (1):
LOC110629614

Chromatin organisation > post-translational histone modification > histone methylation > lysine methylation > histone H3K9 methylation > histone H3K9 methylation reader (AGDP1) (2):
- LOC110610771 (protein AGENET DOMAIN (AGD)-CONTAINING P1)
- LOC110623061 (protein AGENET DOMAIN (AGD)-CONTAINING P1)
